# Phenylalanine, tyrosine and tryptophan biosynthesis - Fructilactobacillus myrtifloralis
KEGG pathway fmt00400
Organism: Fructilactobacillus myrtifloralis (Prokaryotes > Bacteria > Bacilli > Fructilactobacillus)
Projected from a reference pathway through KEGG orthologs, so not all of it need apply to this organism.
Only part of this genome's gene assignments is listed here.
Class: Metabolism > Amino acid metabolism

[Tryptophan biosynthesis, chorismate => tryptophan (module M00023, complete in this genome)]
Step 1: Chorismate => Anthranilate. Chorismate + Ammonia <=> Anthranilate + Pyruvate + H2O (R00985, EC 4.1.3.27). Catalysed by anthranilate synthase component II: M3M35_02810. Alternatively: Chorismate + L-Glutamine <=> Anthranilate + Pyruvate + L-Glutamate (R00986, EC 4.1.3.27). Catalysed by anthranilate synthase component II: M3M35_02810.
Step 2: Anthranilate <=> N-(5-Phospho-D-ribosyl)anthranilate. N-(5-Phospho-D-ribosyl)anthranilate + Diphosphate <=> Anthranilate + 5-Phospho-alpha-D-ribose 1-diphosphate (R01073, EC 2.4.2.18). Catalysed by anthranilate phosphoribosyltransferase: trpD (M3M35_02800).
Step 3: N-(5-Phospho-D-ribosyl)anthranilate <=> 1-(2-Carboxyphenylamino)-1-deoxy-D-ribulose 5-phosphate. Reaction R03509.
Step 4: 1-(2-Carboxyphenylamino)-1-deoxy-D-ribulose 5-phosphate <=> Indoleglycerol phosphate. 1-(2-Carboxyphenylamino)-1-deoxy-D-ribulose 5-phosphate <=> Indoleglycerol phosphate + CO2 + H2O (R03508, EC 4.1.1.48). Catalysed by indole-3-glycerol phosphate synthase: trpC (M3M35_02795).
Step 5: Indoleglycerol phosphate <=> L-Tryptophan. L-Serine + Indoleglycerol phosphate <=> L-Tryptophan + D-Glyceraldehyde 3-phosphate + H2O (R02722, EC 4.2.1.20). Catalysed by tryptophan synthase alpha chain: trpA (M3M35_02780); tryptophan synthase beta chain: trpB (M3M35_02785).

[Further reactions]
  3-Dehydroquinate <=> 3-Dehydroshikimate. 3-Dehydroquinate <=> 3-Dehydroshikimate + H2O (R03084, EC 4.2.1.10). Catalysed by 3-dehydroquinate dehydratase I: aroD (M3M35_04105).
  Shikimate 3-phosphate <=> 5-O-(1-Carboxyvinyl)-3-phosphoshikimate. Phosphoenolpyruvate + Shikimate 3-phosphate <=> Orthophosphate + 5-O-(1-Carboxyvinyl)-3-phosphoshikimate (R03460, EC 2.5.1.19). Catalysed by 3-phosphoshikimate 1-carboxyvinyltransferase: aroA (M3M35_04085).
  5-O-(1-Carboxyvinyl)-3-phosphoshikimate => Chorismate. 5-O-(1-Carboxyvinyl)-3-phosphoshikimate <=> Chorismate + Orthophosphate (R01714, EC 4.2.3.5). Catalysed by chorismate synthase: aroC (M3M35_04095).
  Indoleglycerol phosphate <=> Indole. Indoleglycerol phosphate <=> Indole + D-Glyceraldehyde 3-phosphate (R02340, EC 4.2.1.20). Catalysed by tryptophan synthase alpha chain: trpA; tryptophan synthase beta chain: trpB.
  Indole => L-Tryptophan. L-Serine + Indole <=> L-Tryptophan + H2O (R00674, EC 4.2.1.20). Catalysed by tryptophan synthase alpha chain: trpA; tryptophan synthase beta chain: trpB.

[Modules complete in this genome]
  Tryptophan biosynthesis, chorismate => tryptophan (M00023)
